Lipid metabolism > phytosterol biosynthesis > phytosterol esterification > phospholipid:sterol acyltransferase
Malus domestica, MapMan bin assignment (PLAZA 5.0)

Identifier: 5.5.4.1
Parent bin: Lipid metabolism > phytosterol biosynthesis > phytosterol esterification

Genes assigned to this bin (2):
- MD05G1192400
- MD10G1178900
